Organism: Lacisediminihabitans profunda. Proteins placed by automatic annotation (unreviewed entries).

Sub-pathway: AMP from IMP
Step 1 of 2: adenylosuccinate synthase (EC 6.3.4.4). Genes: purA (FVP33_16775, A0A5C8UK89)
  IMP + L-aspartate + GTP = N(6)-(1,2-dicarboxyethyl)-AMP + GDP + phosphate + 2 H(+) [RHEA:15753]

Pathway: AMP biosynthesis via de novo pathway (purine metabolism) in Lacisediminihabitans profunda.
